# Phosphonate and phosphinate metabolism - Lycorma delicatula (spotted lanternfly)
KEGG pathway lda00440
Organism: Lycorma delicatula (spotted lanternfly) (Eukaryotes > Animals > Insects > other Insecta)
The steps and any description are KEGG's general ones. This genome's genes are matched to them by orthology.
Only part of this genome's gene assignments is listed here.
Class: Metabolism > Metabolism of other amino acids

## Reactions
* 2-Aminoethylphosphonate => CMP-2-aminoethylphosphonate. CTP + 2-Aminoethylphosphonate <=> Diphosphate + CMP-2-aminoethylphosphonate (R04247, EC 2.7.7.14). Catalysed by ethanolamine-phosphate cytidylyltransferase: Pect (142326416).
* CMP-2-aminoethylphosphonate => Diacylglyceryl-2-aminoethylphosphonate. CMP-2-aminoethylphosphonate + 1,2-Diacyl-sn-glycerol <=> CMP + Diacylglyceryl-2-aminoethylphosphonate (R04920, EC 2.7.8.1). Catalysed by ethanolaminephosphotransferase: 142330624; choline/ethanolamine phosphotransferase: bbc (142319319).
* N-Trimethyl-2-aminoethylphosphonate => CMP-N-trimethyl-2-aminoethylphosphonate. CTP + N-Trimethyl-2-aminoethylphosphonate <=> Diphosphate + CMP-N-trimethyl-2-aminoethylphosphonate (R02590, EC 2.7.7.15). Catalysed by choline-phosphate cytidylyltransferase: 142332740.
* CMP-N-trimethyl-2-aminoethylphosphonate => Diacylglyceryl-N-trimethyl-2-aminoethylphosphonate. CMP-N-trimethyl-2-aminoethylphosphonate + 1,2-Diacyl-sn-glycerol <=> CMP + Diacylglyceryl-N-trimethyl-2-aminoethylphosphonate (R04922, EC 2.7.8.2). Catalysed by choline/ethanolamine phosphotransferase: bbc.
